S-adenosyl-L-methionine biosynthesis in Larkinella arboricola

Class: Amino-acid biosynthesis. Proteins placed by automatic annotation (unreviewed entries).

Sub-pathway: S-adenosyl-L-methionine from L-methionine
Step 1 of 1: methionine adenosyltransferase (EC 2.5.1.6). Genes: metK (LX87_01336, A0A327XAT1)
  L-methionine + ATP + H2O = S-adenosyl-L-methionine + phosphate + diphosphate [RHEA:21080]
